L-isoleucine biosynthesis in Methanosarcina flavescens

Class: Amino-acid biosynthesis. Proteins placed by automatic annotation (unreviewed entries).

Sub-pathway: 2-oxobutanoate from pyruvate
Step 1 of 3: (R)-citramalate synthase (EC 2.3.3.21). Genes: cimA (AOB57_003675, A0A660HQ68)
  pyruvate + acetyl-CoA + H2O = (3R)-citramalate + CoA + H(+) [RHEA:19045]

Sub-pathway: L-isoleucine from 2-oxobutanoate
Step 1 of 4: acetolactate synthase (EC 2.2.1.6). Genes: ilvN (AOB57_003665, A0A660HQ74), AOB57_003670 (A0A660HQM4)
  2 pyruvate + H(+) = (2S)-2-acetolactate + CO2 [RHEA:25249]
Step 2 of 4: ketol-acid reductoisomerase (NADP(+)) (EC 1.1.1.86); ketol-acid reductoisomerase [NAD(P)(+)] (EC 1.1.1.383); ketol-acid reductoisomerase (NAD(+)) (EC 1.1.1.382). Genes: ilvC (AOB57_003660, A0A660HQ73)
  (2R)-2,3-dihydroxy-3-methylbutanoate + NADP(+) = (2S)-2-acetolactate + NADPH + H(+) [RHEA:22068]
  (2R,3R)-2,3-dihydroxy-3-methylpentanoate + NADP(+) = (S)-2-ethyl-2-hydroxy-3-oxobutanoate + NADPH + H(+) [RHEA:13493]
  (2R)-2,3-dihydroxy-3-methylbutanoate + NAD(+) = (2S)-2-acetolactate + NADH + H(+) [RHEA:30627]
Step 3 of 4: dihydroxy-acid dehydratase (EC 4.2.1.9). Genes: ilvD (AOB57_002480, A0A660HQ12)
  (2R)-2,3-dihydroxy-3-methylbutanoate = 3-methyl-2-oxobutanoate + H2O [RHEA:24809]
  (2R,3R)-2,3-dihydroxy-3-methylpentanoate = (S)-3-methyl-2-oxopentanoate + H2O [RHEA:27694]
Step 4 of 4: branched-chain-amino-acid transaminase (EC 2.6.1.42). Genes: ilvE (AOB57_007235, A0A660HRU0)
  L-leucine + 2-oxoglutarate = 4-methyl-2-oxopentanoate + L-glutamate [RHEA:18321]
  L-isoleucine + 2-oxoglutarate = (S)-3-methyl-2-oxopentanoate + L-glutamate [RHEA:24801]
  L-valine + 2-oxoglutarate = 3-methyl-2-oxobutanoate + L-glutamate [RHEA:24813]
